# Thiamine metabolism - Sesamum indicum (sesame)
KEGG pathway sind00730
Organism: Sesamum indicum (sesame) (Eukaryotes > Plants > Eudicots > Sesame family)
Projected from a reference pathway through KEGG orthologs, so not all of it need apply to this organism.
Class: Metabolism > Metabolism of cofactors and vitamins

Thiamine biosynthesis, plants, AIR (+ NAD+) => TMP/thiamine/TPP (module M00897, complete in this genome):
(1) Glycine + NAD+ => ADP-5-ethyl-4-methylthiazole-2-carboxylate. NAD+ + Glycine + [Protein]-L-cysteine <=> ADP-5-ethyl-4-methylthiazole-2-carboxylate + Nicotinamide + [Protein]-dehydroalanine + 3 H2O (R10685, EC 2.4.2.60). Catalysed by cysteine-dependent adenosine diphosphate thiazole synthase: LOC105167970 (105167970), LOC105175375 (105175375).
(2) ADP-5-ethyl-4-methylthiazole-2-carboxylate => 2-(2-Carboxy-4-methylthiazol-5-yl)ethyl phosphate. Reaction R10711. No gene is listed for this step.
(3) New starting compound: Aminoimidazole ribotide => 4-Amino-2-methyl-5-(phosphooxymethyl)pyrimidine. Aminoimidazole ribotide + S-Adenosyl-L-methionine <=> 4-Amino-2-methyl-5-(phosphooxymethyl)pyrimidine + 5'-Deoxyadenosine + L-Methionine + Formate + CO (R03472, EC 4.1.99.17). Catalysed by phosphomethylpyrimidine synthase: THIC (105156940).
(4) 4-Amino-2-methyl-5-(phosphooxymethyl)pyrimidine => 4-Amino-5-hydroxymethyl-2-methylpyrimidine diphosphate. ATP + 4-Amino-2-methyl-5-(phosphooxymethyl)pyrimidine <=> ADP + 4-Amino-5-hydroxymethyl-2-methylpyrimidine diphosphate (R04509, EC 2.7.4.7). Catalysed by hydroxymethylpyrimidine kinase / phosphomethylpyrimidine kinase / thiamine-phosphate diphosphorylase: TH1 (105169120).
(5) 4-Amino-5-hydroxymethyl-2-methylpyrimidine diphosphate + 2-(2-Carboxy-4-methylthiazol-5-yl)ethyl phosphate => Thiamin monophosphate. 4-Amino-5-hydroxymethyl-2-methylpyrimidine diphosphate + 2-(2-Carboxy-4-methylthiazol-5-yl)ethyl phosphate <=> Thiamin monophosphate + Diphosphate + CO2 (R10712, EC 2.5.1.3). Catalysed by hydroxymethylpyrimidine kinase / phosphomethylpyrimidine kinase / thiamine-phosphate diphosphorylase: TH1.
(6) Thiamin monophosphate => Thiamine. Thiamin monophosphate + H2O <=> Thiamine + Orthophosphate (R02135, EC 3.1.3.100). Catalysed by ribosome biogenesis GTPase / thiamine phosphate phosphatase: EMB1688 (105177379); thiamine phosphate phosphatase / amino-HMP aminohydrolase: 105161159, 110011234.
(7) Thiamine => Thiamin diphosphate. ATP + Thiamine <=> AMP + Thiamin diphosphate (R00619, EC 2.7.6.2). Catalysed by thiamine pyrophosphokinase: TPK1 (105163143).

Thiamine salvage pathway, HMP/HET => TMP (module M00899, complete in this genome):
(1) 5-(2-Hydroxyethyl)-4-methylthiazole => 4-Methyl-5-(2-phosphooxyethyl)thiazole. ATP + 5-(2-Hydroxyethyl)-4-methylthiazole <=> ADP + 4-Methyl-5-(2-phosphooxyethyl)thiazole (R04448, EC 2.7.1.50). Catalysed by hydroxyethylthiazole kinase: 105172037.
(2) New starting compound: 4-Amino-5-hydroxymethyl-2-methylpyrimidine => 4-Amino-2-methyl-5-(phosphooxymethyl)pyrimidine. ATP + 4-Amino-5-hydroxymethyl-2-methylpyrimidine <=> ADP + 4-Amino-2-methyl-5-(phosphooxymethyl)pyrimidine (R03471, EC 2.7.1.49). Catalysed by hydroxymethylpyrimidine kinase / phosphomethylpyrimidine kinase / thiamine-phosphate diphosphorylase: TH1.
(3) 4-Amino-2-methyl-5-(phosphooxymethyl)pyrimidine => 4-Amino-5-hydroxymethyl-2-methylpyrimidine diphosphate. Reaction R04509 (TH1), as in step 4 of module M00897.
(4) 4-Amino-5-hydroxymethyl-2-methylpyrimidine diphosphate + 4-Methyl-5-(2-phosphooxyethyl)thiazole => Thiamin monophosphate. 4-Amino-5-hydroxymethyl-2-methylpyrimidine diphosphate + 4-Methyl-5-(2-phosphooxyethyl)thiazole <=> Diphosphate + Thiamin monophosphate (R03223, EC 2.5.1.3). Catalysed by hydroxymethylpyrimidine kinase / phosphomethylpyrimidine kinase / thiamine-phosphate diphosphorylase: TH1.

Further reactions:
* Thiamin diphosphate => Thiamin monophosphate. Thiamin diphosphate + H2O <=> Thiamin monophosphate + Orthophosphate (R00615, EC 3.6.1.15, 3.6.1.-). Catalysed by nucleoside-triphosphatase: 105176007; ribosome biogenesis GTPase / thiamine phosphate phosphatase: EMB1688.
* Thiamin diphosphate => Thiamin triphosphate. Thiamin diphosphate + ADP <=> Thiamin triphosphate + AMP (R11319, EC 2.7.4.3). Catalysed by adenylate kinase: 105166265, 105161128, 105161416, 105162281, 105174371, 105177411, AMK2 (105175811).
* N-Formyl-4-amino-5-aminomethyl-2-methylpyrimidine => 4-Amino-5-aminomethyl-2-methylpyrimidine. N-Formyl-4-amino-5-aminomethyl-2-methylpyrimidine + H2O <=> 4-Amino-5-aminomethyl-2-methylpyrimidine + Formate (R11313, EC 3.5.1.-). Catalysed by formylaminopyrimidine deformylase / aminopyrimidine aminohydrolase: 105156848.
* 4-Amino-5-aminomethyl-2-methylpyrimidine => 4-Amino-5-hydroxymethyl-2-methylpyrimidine. 4-Amino-5-aminomethyl-2-methylpyrimidine + H2O <=> 4-Amino-5-hydroxymethyl-2-methylpyrimidine + Ammonia (R09993, EC 3.5.99.-). Catalysed by formylaminopyrimidine deformylase / aminopyrimidine aminohydrolase: 105156848; thiamine phosphate phosphatase / amino-HMP aminohydrolase: 105161159, 110011234.
* D-Glyceraldehyde 3-phosphate + Pyruvate => 1-Deoxy-D-xylulose 5-phosphate. Pyruvate + D-Glyceraldehyde 3-phosphate <=> 1-Deoxy-D-xylulose 5-phosphate + CO2 (R05636, EC 2.2.1.7). Catalysed by 1-deoxy-D-xylulose-5-phosphate synthase: 105155662, 105178233, 105171450, DXPS3 (105165070), 105162862.
* [Enzyme]-cysteine + L-Cysteine => [Enzyme]-S-sulfanylcysteine. [Enzyme]-cysteine + L-Cysteine <=> [Enzyme]-S-sulfanylcysteine + L-Alanine (R07460, EC 2.8.1.7). Catalysed by cysteine desulfurase: NFS1 (105177856).

Compounds on the reference map, across all species:
NAD+; Pyridoxal phosphate; Pyruvate; Glycine; Thiamin diphosphate; L-Tyrosine; L-Cysteine; D-Glyceraldehyde 3-phosphate; Thiamine; Thiamin monophosphate; 4-Amino-5-hydroxymethyl-2-methylpyrimidine; Thiamine acetic acid; Thiamin triphosphate; Aminoimidazole ribotide; 5-(2-Hydroxyethyl)-4-methylthiazole; 4-Methyl-5-(2-phosphooxyethyl)thiazole; 4-Amino-2-methyl-5-(phosphooxymethyl)pyrimidine; 4-Amino-5-hydroxymethyl-2-methylpyrimidine diphosphate; Thiamine aldehyde; 1-Deoxy-D-xylulose 5-phosphate; Iminoglycine; Sulfur-carrier protein; [Enzyme]-cysteine; [Enzyme]-S-sulfanylcysteine; Adenylyl-[sulfur-carrier protein]; Thiocarboxy-[sulfur-carrier protein]; N-Formyl-4-amino-5-aminomethyl-2-methylpyrimidine; 2-[(2R,5Z)-2-Carboxy-4-methylthiazol-5(2H)-ylidene]ethyl phosphate; 2-(2-Carboxy-4-methylthiazol-5-yl)ethyl phosphate; 4-Amino-5-aminomethyl-2-methylpyrimidine; ADP-5-ethyl-4-methylthiazole-2-carboxylate

Modules complete in this genome:
* Thiamine biosynthesis, plants, AIR (+ NAD+) => TMP/thiamine/TPP (M00897)
* Thiamine salvage pathway, HMP/HET => TMP (M00899)

Related pathways:
* Glycolysis / Gluconeogenesis; Purine metabolism; Glycine, serine and threonine metabolism; Cysteine and methionine metabolism; Phenylalanine, tyrosine and tryptophan biosynthesis; Vitamin B6 metabolism
